Shigellosis - Pteropus vampyrus (large flying fox)
KEGG pathway pvp05131
Organism: Pteropus vampyrus (large flying fox) (Eukaryotes > Animals > Mammals > Chiroptera)
Derived from the reference map by orthology, which does not show that the pathway is active here.
Class: Human Diseases > Infectious disease: bacterial

Interactions and regulation (reference wiring, genes placed by orthology):
* The complex of VCL + TLN2/TLN1 activates ACTB/ACTG1.
* The complex of ITGA5 + ITGB1 activates SRC and PTK2.
* The complex of ITGA5 + ITGB1 binds ACTN4/ACTN1, ILK and TLN2/TLN1.
* TLN2/TLN1 binds VCL.
* ILK activates ACTB/ACTG1.
* ACTN4/ACTN1 activates ACTB/ACTG1.
* PTK2 binds TLN2/TLN1.
* PTK2 activates HCLS1/CTTN, the complex of BCAR1 + CRKL/CRK and 105289271 [PXN] by phosphorylation.
* PTK2 indirectly activates RHOA.
* RHOA activates DIAPH1 and ROCK1/ROCK2.
* DIAPH1 indirectly activates ACTB/ACTG1.
* ROCK1/ROCK2 activates MYL2 group (MYL2, MYL5, MYL7, MYL9, MYL10, MYL11, 105305242 [MYL12], 105305243 [MYL12]) by phosphorylation.
* MYL2 group indirectly activates ACTB/ACTG1.
* 105289271 [PXN] activates the complex of BCAR1 + CRKL/CRK.
* 105289271 [PXN] indirectly activates CDC42.
* The complex of BCAR1 + CRKL/CRK activates ELMO1/ELMO2.
* HCLS1/CTTN activates CRKL/CRK and ACTR2 group (ACTR2, ACTR3, ACTR3B, ARPC5L, ARPC5, ARPC4, ARPC3, ARPC1B, ARPC1A, ARPC2).
* ACTR2 group activates ACTB/ACTG1.
* SRC binds TLN2/TLN1.
* SRC activates HCLS1/CTTN, the complex of BCAR1 + CRKL/CRK and 105289271 [PXN] by phosphorylation.
* SRC indirectly activates RHOA.
* ELMO1/ELMO2 activates RAC1.
* RAC1 activates WASF1/WASF2.
* WASF1/WASF2 activates ACTR2 group.
* CDC42 binds WASL.
* WASL activates ACTR2 group.
* WASL binds VCL.
* VCL binds PFN4 group (PFN4, PFN1, PFN3, PFN2, 105307779 [PFN]).
* 1-Phosphatidyl-1D-myo-inositol 5-phosphate activates 105306141 [EGFR].
* 105306141 [EGFR] activates PIK3CD group (PIK3CD, PIK3CA, PIK3CB, PIK3R2, PIK3R1, 105297140 [PIK3R1_2_3]).
* PIK3CD group activates Phosphatidylinositol-3,4,5-trisphosphate.
* Phosphatidylinositol-3,4,5-trisphosphate activates CYTH4 group (CYTH4, CYTH1, CYTH3, CYTH2) and AKT3/AKT1/105300159 [AKT].
* CYTH4 group activates ARF6.
* ARF6 activates ARF1.
* ARF1 activates WASF1/WASF2.
* AKT3/AKT1/105300159 [AKT] activates MDM2 by phosphorylation.
* AKT3/AKT1/105300159 [AKT] indirectly activates RPS6KB1/RPS6KB2 by phosphorylation.
* AKT3/AKT1/105300159 [AKT] inhibits FOXO1 group (FOXO1, FOXO3, FOXO4, FOXO6) and GSK3A/GSK3B by phosphorylation.
* MDM2 inhibits TP53.
* TP53 induces expression of BCL2L1 and BCL2.
* ATM activates TP53.
* PLCB2 group (PLCB2, PLCB3, PLCB4, PLCB1, PLCD4, PLCD1, PLCD3, PLCE1, PLCG1, PLCG2, PLCZ1) activates D-myo-Inositol 1,4,5-trisphosphate.
* D-myo-Inositol 1,4,5-trisphosphate activates ITPR1/ITPR2/ITPR3.
* ITPR1/ITPR2/ITPR3 activates Calcium cation.
* Calcium cation activates CAST.
* CAST inhibits the complex of CAPNS1 + CAPN1/CAPN2.
* CAPN1/CAPN2 inhibits TP53 by phosphorylation.
* BNIP3 activates PPID.
* The complex of HK2 group (HK2, HK3, HKDC1, 105300133 [HK]) + VDAC1 indirectly inhibits BAX.
* BAX indirectly activates 105293163 [CYC].
* IL1B activates IL1R1.
* IL1R1 indirectly activates TRAF6.
* TRAF6 activates the complex of TAB1/TAB2/TAB3 + MAP3K7.
* The complex of TAB1/TAB2/TAB3 + MAP3K7 activates CHUK/IKBKB by phosphorylation.
* Lipopolysaccharide activates CD14.
* CD14 activates TLR4.
* TLR4 indirectly activates TRAF6.
* 105297443 [CASP4]/105297474 [CASP4] indirectly activates IL1B and IL18.
* TNF activates TNFRSF1A.
* TNFRSF1A activates the complex of TRAF2/TRAF5 + RIPK1 + TRADD.
* The complex of TRAF2/TRAF5 + RIPK1 + TRADD activates the complex of TAB1/TAB2/TAB3 + MAP3K7.
* TLR5 indirectly activates TRAF6.
* The complex of UBE2N + UBE2V1/UBE2V2 activates TRAF2/TRAF5 by ubiquitination.
* TNIP1 inhibits IKBKG.
* The complex of CHUK/IKBKB + IKBKG phosphorylates NFKBIA/NFKBIB.
* NFKBIA/NFKBIB dissociates from the complex of NFKB1 + RELA.
* The complex of NFKB1 + RELA induces expression of TNF, CXCL8 and TIFA.
* The complex of RBX1/CUL1/SKP1 + FBXW11/BTRC + UBE2D3 group (UBE2D3, UBE2D1, UBE2D2, 105292785 [UBE2D]) activates NFKBIA/NFKBIB by ubiquitination.
* U2AF1/U2AF1L4 induces expression of CXCL8, CCL5, CSF2 and IL1B.
* Diacylglycerol activates PRKCD/PRKCE/105308675 [PRKCQ].
* PRKCD/PRKCE/105308675 [PRKCQ] indirectly activates TRAF2.
* TRAF2 activates RIPK1.
* RIPK1 activates the complex of TAB1/TAB2/TAB3 + MAP3K7.
* The complex of RBCK1 + RNF31 + SHARPIN activates RIPK1 by ubiquitination.
* Diacylglycerol indirectly activates the complex of BCL10 + MALT1.
* The complex of BCL10 + MALT1 activates TRAF6.
* D-glycero-beta-D-manno-Heptose 1,7-bisphosphate indirectly activates TIFA.
* TIFA activates TRAF6.
* The complex of UBE2V1/UBE2V2 + UBE2N activates TRAF6.
* The complex of NOD1 + ARHGEF2 activates RIPK2.
* RIPK2 activates CHUK/IKBKB by phosphorylation.
* RIPK2 indirectly activates MAPK8/MAPK10/MAPK9.
* RIPK2 indirectly induces expression of BCL2.
* BCL2 inhibits PPID.
* MAPK8/MAPK10/MAPK9 activates JUN by phosphorylation.
* CGAS activates STING1 via Cyclic GMP-AMP.
* ARF1 activates STING1.
* STING1 activates TBK1.
* TBK1 activates IRF3.
* IRF3 induces expression of IFNB1.
* MAPK1/MAPK3 activates RPS6KA5 by phosphorylation.
* RPS6KA5 activates H3-4 group (H3-4, 105291893 [H3], 105292582 [H3], 105293361 [H3], 105296310 [H3], 105296402 [H3], 105307067 [H3], 105309976 [H3]) and CBX3 by phosphorylation.
* H3-4 group induces expression of CXCL8.
* CBX3 induces expression of CXCL8.
* The complex of ATG16L1 + ATG5 + ATG12 activates MAP1LC3B/MAP1LC3A.
* MYD88 indirectly activates TBK1.
* RRAGA group (RRAGA, RRAGB, RRAGD, RRAGC) activates MTOR/RPTOR/AKT1S1.
* 1-Phosphatidyl-1D-myo-inositol 3-phosphate binds WIPI2.
* WIPI2 binds TECPR1.
* TECPR1 binds ATG5.
* MAP1LC3B/MAP1LC3A binds SQSTM1 and CALCOCO2.
* CALCOCO2 binds UBA52 group (UBA52, RPS27A, UBB, 105291229 [RP-L40e], 105305337 [RP-L40e]) and SEPTIN2 group (SEPTIN2, SEPTIN9, SEPTIN3, SEPTIN12, SEPTIN11, SEPTIN8, SEPTIN6, SEPTIN7).
* SQSTM1 binds UBA52 group and SEPTIN2 group.
* C3 is linked to ATG16L1 (relation type not given).
* ATG16L1 is linked to MAP1LC3B/MAP1LC3A (relation type not given).
* FNBP1L/FNBP1 indirectly inhibits SQSTM1 and CALCOCO2.
* NAIP activates NLRC4.
* NLRC4 activates the complex of PYCARD + CASP1.
* GLMN inhibits NLRP3 and NLRC4.
* NLRP3 activates the complex of PYCARD + CASP1.
* CASP1 activates IL1B and IL18.

Genes:
* HK2 (105290772): hexokinase-2 [K00844; EC 2.7.1.1]
* HK3 (105293519): hexokinase-3 [K00844; EC 2.7.1.1]
* HKDC1 (105300108): putative hexokinase HKDC1 [K00844; EC 2.7.1.1]
* 105300133: hexokinase-1 [K00844; EC 2.7.1.1]
* PIK3C3 (105292883): phosphatidylinositol 3-kinase catalytic subunit type 3 isoform X2 [K00914; EC 2.7.1.137]
* PIK3CD (105307215): phosphatidylinositol 4,5-bisphosphate 3-kinase catalytic subunit delta isoform isoform X1 [K00922; EC 2.7.1.153]
* PIK3CA (105307575): phosphatidylinositol 4,5-bisphosphate 3-kinase catalytic subunit alpha isoform [K00922; EC 2.7.1.153]
* PIK3CB (105308956): phosphatidylinositol 4,5-bisphosphate 3-kinase catalytic subunit beta isoform isoform X2 [K00922; EC 2.7.1.153]
* PLCG1 (105296521): 1-phosphatidylinositol 4,5-bisphosphate phosphodiesterase gamma-1 [K01116; EC 3.1.4.11]
* CAPN1 (105297886): calpain-1 catalytic subunit [K01367; EC 3.4.22.52]
* CASP1 (105297444): caspase-1 isoform X1 [K01370; EC 3.4.22.36]
* BAX (105301762): apoptosis regulator BAX isoform X1 [K02159]
* BCL2 (105292717): apoptosis regulator Bcl-2 isoform X2 [K02161]
* NFKB1 (105293029): nuclear factor NF-kappa-B p105 subunit isoform X1 [K02580]
* NFKBIB (105300180): NF-kappa-B inhibitor beta [K02581]
* PIK3R2 (105296605): phosphatidylinositol 3-kinase regulatory subunit beta [K02649]
* 105297140: phosphatidylinositol 3-kinase regulatory subunit gamma isoform X1 [K02649]
* PIK3R1 (105299371): phosphatidylinositol 3-kinase regulatory subunit alpha isoform X3 [K02649]
* RIPK1 (105296778): receptor-interacting serine/threonine-protein kinase 1 [K02861; EC 2.7.11.1]
* 105291229: ubiquitin-large subunit ribosomal protein L40e [K02927]
* UBA52 (105296589): ubiquitin-60S ribosomal protein L40 [K02927]
* 105305337: ubiquitin-large subunit ribosomal protein L40e [K02927]
* RPS27A (105294656): ubiquitin-40S ribosomal protein S27a [K02977]
* GSK3B (105301304): glycogen synthase kinase-3 beta isoform X1 [K03083; EC 2.7.11.26]
* SKP1 (105293569): S-phase kinase-associated protein 1 [K03094]
* TNF (105305325): tumor necrosis factor [K03156]
* TNFRSF1A (105295979): tumor necrosis factor receptor superfamily member 1A [K03158]
* TRADD (105305700): tumor necrosis factor receptor type 1-associated DEATH domain protein [K03171]
* TRAF2 (105298613): TNF receptor-associated factor 2 [K03173; EC 2.3.2.27]
* TRAF6 (105290063): TNF receptor-associated factor 6 [K03175; EC 2.3.2.27]
* CUL1 (105295712): cullin-1 isoform X1 [K03347]
* FBXW11 (105299298): F-box/WD repeat-containing protein 11 isoform X3 [K03362]
* BTRC (105304642): F-box/WD repeat-containing protein 1A isoform X3 [K03362]
* CAPN2 (105292618): calpain-2 catalytic subunit [K03853; EC 3.4.22.53]
* RBX1 (105298053): E3 ubiquitin-protein ligase RBX1 [K03868; EC 2.3.2.32]
* C3 (105301109): complement C3 [K03990]
* CAST (105304787): calpastatin [K04281]
* 105306141: epidermal growth factor receptor-like [K04361; EC 2.7.10.1]
* MAPK1 (105289326): mitogen-activated protein kinase 1 isoform X2 [K04371; EC 2.7.11.24]
* MAPK3 (105304566): mitogen-activated protein kinase 3 isoform X1 [K04371; EC 2.7.11.24]
* IL1R1 (105298727): interleukin-1 receptor type 1 isoform X1 [K04386]
* CD14 (105306974): monocyte differentiation antigen CD14 [K04391]
* RAC1 (105294623): LOW QUALITY PROTEIN: ras-related C3 botulinum toxin substrate 1 [K04392]
* CDC42 (105290433): cell division control protein 42 homolog isoform X1 [K04393]
* 105297443: caspase-13-like isoform X1 [K04394; EC 3.4.22.57, 3.4.22.64]
* 105297474: caspase-13-like [K04394; EC 3.4.22.57, 3.4.22.64]
* TAB1 (105298074): TGF-beta-activated kinase 1 and MAP3K7-binding protein 1 [K04403]
* TAB2 (105289440): TGF-beta-activated kinase 1 and MAP3K7-binding protein 2 isoform X1 [K04404]
* MAP3K7 (105297002): mitogen-activated protein kinase kinase kinase 7 [K04427; EC 2.7.11.25]
* CRKL (105289311): crk-like protein [K04438]
* CRK (105291866): adapter molecule crk isoform X1 [K04438]
* MAPK8 (105288933): mitogen-activated protein kinase 8 isoform X1 [K04440; EC 2.7.11.24]
* MAPK10 (105289628): mitogen-activated protein kinase 10 [K04440; EC 2.7.11.24]
* MAPK9 (105299978): mitogen-activated protein kinase 9 isoform X1 [K04440; EC 2.7.11.24]
* MAPK14 (105301035): mitogen-activated protein kinase 14 isoform X1 [K04441; EC 2.7.11.24]
* MAPK13 (105301036): mitogen-activated protein kinase 13 [K04441; EC 2.7.11.24]
* 105308283: mitogen-activated protein kinase 11 isoform X2 [K04441; EC 2.7.11.24]
* RPS6KA5 (105300805): ribosomal protein S6 kinase alpha-5 [K04445; EC 2.7.11.1]
* JUN (105303436): transcription factor AP-1 [K04448]
* TP53 (105291226): cellular tumor antigen p53 isoform X1 [K04451]
* AKT3 (105298702): RAC-gamma serine/threonine-protein kinase isoform X1 [K04456; EC 2.7.11.1]
* 105300159: RAC-beta serine/threonine-protein kinase isoform X2 [K04456; EC 2.7.11.1]
* AKT1 (105303899): RAC-alpha serine/threonine-protein kinase [K04456; EC 2.7.11.1]
* CHUK (105304619): inhibitor of nuclear factor kappa-B kinase subunit alpha isoform X1 [K04467; EC 2.7.11.10]
* RHOA (105302383): transforming protein RhoA [K04513]
* ROCK1 (105292284): rho-associated protein kinase 1 isoform X1 [K04514; EC 2.7.11.39]
* IL1B (105303982): interleukin-1 beta [K04519]
* BCL2L1 (105305503): bcl-2-like protein 1 isoform X1 [K04570]
* RPS6KB1 (105302100): ribosomal protein S6 kinase beta-1 isoform X1 [K04688; EC 2.7.11.1]
* RPS6KB2 (105306550): ribosomal protein S6 kinase beta-2 isoform X1 [K04688; EC 2.7.11.1]
* ATM (105297463): serine-protein kinase ATM isoform X1 [K04728; EC 2.7.11.1]
* MYD88 (105295639): myeloid differentiation primary response protein MyD88 [K04729]
* NFKBIA (105303182): NF-kappa-B inhibitor alpha [K04734]
* RELA (105297999): transcription factor p65 [K04735]
* ITPR1 (105295171): inositol 1,4,5-trisphosphate receptor type 1 [K04958]
* ITPR2 (105294112): inositol 1,4,5-trisphosphate receptor type 2 [K04959]
* ITPR3 (105301042): inositol 1,4,5-trisphosphate receptor type 3 [K04960]
* TBK1 (105301118): serine/threonine-protein kinase TBK1 isoform X1 [K05410; EC 2.7.11.10]
* IRF3 (105301733): interferon regulatory factor 3 [K05411]
* IFNB1 (105309141): interferon beta [K05415]
* CSF2 (105293539): granulocyte-macrophage colony-stimulating factor [K05427]
* IL18 (105295631): interleukin-18 [K05482]
* ACTB (105294565): actin, cytoplasmic 1 isoform X1 [K05692]
* ACTG1 (105301152): actin, cytoplasmic 2 [K05692]
* ACTN4 (105300184): alpha-actinin-4 isoform X1 [K05699]
* ACTN1 (105308049): alpha-actinin-1 isoform X1 [K05699]
* VCL (105288870): vinculin isoform X1 [K05700]
* SRC (105296513): proto-oncogene tyrosine-protein kinase Src [K05704; EC 2.7.10.2]
* ITGB1 (105303008): integrin beta-1 [K05719]
* PTK2 (105307748): focal adhesion kinase 1 [K05725; EC 2.7.10.2]
* BCAR1 (105305354): breast cancer anti-estrogen resistance protein 1 isoform X4 [K05726]
* DIAPH1 (105297028): protein diaphanous homolog 1 isoform X2 [K05740]
* WASF2 (105290514): wiskott-Aldrich syndrome protein family member 2 [K05748]
* WASF1 (105295263): wiskott-Aldrich syndrome protein family member 1 [K05753]
* ARPC5L (105294862): actin-related protein 2/3 complex subunit 5-like protein [K05754]
* ARPC5 (105295039): actin-related protein 2/3 complex subunit 5 [K05754]
* ARPC4 (105299048): actin-related protein 2/3 complex subunit 4 isoform X2 [K05755]
* ARPC3 (105289211): actin-related protein 2/3 complex subunit 3 isoform X1 [K05756]
* ARPC1B (105309437): actin-related protein 2/3 complex subunit 1B [K05757]
* ARPC1A (105309438): actin-related protein 2/3 complex subunit 1A [K05757]
* ARPC2 (105291072): actin-related protein 2/3 complex subunit 2 [K05758]
* PFN4 (105289768): profilin-4 [K05759]
* PFN1 (105291766): profilin-1 [K05759]
* PFN3 (105293508): profilin-3 [K05759]
* PFN2 (105301523): profilin-2 isoform X2 [K05759]
* 105307779: profilin-1-like [K05759]
* 105289271: paxillin [K05760]
* PLCD4 (105291058): 1-phosphatidylinositol 4,5-bisphosphate phosphodiesterase delta-4 [K05857; EC 3.1.4.11]
* PLCD1 (105295334): 1-phosphatidylinositol 4,5-bisphosphate phosphodiesterase delta-1 isoform X3 [K05857; EC 3.1.4.11]
* PLCD3 (105303526): 1-phosphatidylinositol 4,5-bisphosphate phosphodiesterase delta-3 [K05857; EC 3.1.4.11]
* PLCB2 (105288781): 1-phosphatidylinositol 4,5-bisphosphate phosphodiesterase beta-2 [K05858; EC 3.1.4.11]
* PLCB3 (105297846): 1-phosphatidylinositol 4,5-bisphosphate phosphodiesterase beta-3 [K05858; EC 3.1.4.11]
* PLCB4 (105298737): 1-phosphatidylinositol 4,5-bisphosphate phosphodiesterase beta-4 isoform X1 [K05858; EC 3.1.4.11]
* PLCB1 (105299444): 1-phosphatidylinositol 4,5-bisphosphate phosphodiesterase beta-1 [K05858; EC 3.1.4.11]
* PLCG2 (105289863): 1-phosphatidylinositol 4,5-bisphosphate phosphodiesterase gamma-2 [K05859; EC 3.1.4.11]
* PLCE1 (105293064): 1-phosphatidylinositol 4,5-bisphosphate phosphodiesterase epsilon-1 isoform X1 [K05860; EC 3.1.4.11]
* PLCZ1 (105300627): 1-phosphatidylinositol 4,5-bisphosphate phosphodiesterase zeta-1 [K05861; EC 3.1.4.11]
* VDAC1 (105293648): voltage-dependent anion-selective channel protein 1 [K05862]
* PPID (105294477): peptidyl-prolyl cis-trans isomerase D [K05864; EC 5.2.1.8]
* PRKCD (105304348): protein kinase C delta type isoform X1 [K06068; EC 2.7.11.13]
* HCLS1 (105300126): hematopoietic lineage cell-specific protein isoform X1 [K06106]
* CTTN (105307472): src substrate cortactin [K06106]
* CD44 (105289974): CD44 antigen isoform X2 [K06256]
* TLN2 (105294314): talin-2 [K06271]
* TLN1 (105306467): talin-1 [K06271]
* ILK (105309085): integrin-linked protein kinase isoform X1 [K06272; EC 2.7.11.1]
* ITGA5 (105302702): integrin alpha-5 [K06484]
* MDM2 (105301329): E3 ubiquitin-protein ligase Mdm2 [K06643; EC 2.3.2.27]
* 105292785: ubiquitin-conjugating enzyme E2 D2-like [K06689; EC 2.3.2.23]
* UBE2D3 (105293026): ubiquitin-conjugating enzyme E2 D3 [K06689; EC 2.3.2.23]
* UBE2D1 (105293467): ubiquitin-conjugating enzyme E2 D1 isoform X2 [K06689; EC 2.3.2.23]
* UBE2D2 (105306957): ubiquitin-conjugating enzyme E2 D2 isoform X1 [K06689; EC 2.3.2.23]
* FOXO1 (105298901): forkhead box protein O1 [K07201]
* MTOR (105294429): serine/threonine-protein kinase mTOR [K07203; EC 2.7.11.1]
* RPTOR (105301186): regulatory-associated protein of mTOR [K07204]
* IKBKB (105301022): inhibitor of nuclear factor kappa-B kinase subunit beta [K07209; EC 2.7.11.10]
* IKBKG (105302532): NF-kappa-B essential modulator [K07210]
* BCL10 (105289077): B-cell lymphoma/leukemia 10 isoform X2 [K07368]
* MALT1 (105292759): mucosa-associated lymphoid tissue lymphoma translocation protein 1 [K07369; EC 3.4.22.-]
* ARF1 (105299957): ADP-ribosylation factor 1 [K07937]
* ARF6 (105309567): ADP-ribosylation factor 6 [K07941]
* PIK3R4 (105307906): phosphoinositide 3-kinase regulatory subunit 4 isoform X1 [K08333; EC 2.7.11.1]
* BECN2 (105305404): beclin-2 [K08334]
* BECN1 (105306274): beclin-1 isoform X1 [K08334]
* ATG12 (105290897): ubiquitin-like protein ATG12 [K08336]
* ATG5 (105292483): autophagy protein 5 isoform X1 [K08339]
* CAPNS1 (105307877): calpain, small subunit 1 [K08583]
* NOD1 (105308611): nucleotide-binding oligomerization domain-containing protein 1 isoform X1 [K08727]
* 105293163: cytochrome c [K08738]
* UBB (105291298): polyubiquitin-B [K08770]
* GSK3A (105307350): glycogen synthase kinase-3 alpha [K08822; EC 2.7.11.26]
* RIPK2 (105304146): receptor-interacting serine/threonine-protein kinase 2 isoform X1 [K08846; EC 2.7.11.1]
* FOXO3 (105295250): forkhead box protein O3 [K09408]
* TRAF5 (105295002): TNF receptor-associated factor 5 isoform X2 [K09849]
* CXCL8 (105292339): interleukin-8 [K10030]
* TLR4 (105292652): toll-like receptor 4 [K10160]
* TLR5 (105292593): toll-like receptor 5 [K10168]
* MYL2 (105289221): myosin regulatory light chain 2, ventricular/cardiac muscle isoform [K10351]
* MAP1LC3B (105298832): microtubule-associated proteins 1A/1B light chain 3B [K10435]
* MAP1LC3A (105304293): microtubule-associated proteins 1A/1B light chain 3A [K10435]
* UBE2N (105293244): ubiquitin-conjugating enzyme E2 N [K10580; EC 2.3.2.23]
* RBCK1 (105305490): ranBP-type and C3HC4-type zinc finger-containing protein 1 isoform X1 [K10630; EC 2.3.2.31]
* UBE2V1 (105296050): ubiquitin-conjugating enzyme E2 variant [K10704]
* UBE2V2 (105309243): ubiquitin-conjugating enzyme E2 variant [K10704]
* 105291893: histone H3.3-like [K11253]
* 105292582: histone H3.3 [K11253]
* 105293361: histone H3.3 [K11253]
* 105296310: histone H3.1 [K11253]
* 105296402: histone H3.1 [K11253]
* H3-4 (105299948): histone H3.1 [K11253]
* 105307067: histone H3.3-like [K11253]
* 105309976: histone H3 [K11253]
* CBX3 (105293169): chromobox protein 3 [K11586]
* RNF31 (105309386): E3 ubiquitin-protein ligase RNF31 isoform X1 [K11974; EC 2.3.2.31]
* FOXO4 (105299607): forkhead box protein O4 [K12358]
* ELMO1 (105293695): engulfment and cell motility protein 1 [K12366]
* CCL5 (105304977): C-C motif chemokine 5 [K12499]
* STING1 (105306956): stimulator of interferon genes protein [K12654]
* MYL5 (105309865): myosin light chain 5 isoform X2 [K12753]
* MYL7 (105308760): myosin regulatory light chain 2, atrial isoform [K12754]
* MYL9 (105296470): myosin regulatory light polypeptide 9 [K12755]
* MYL10 (105299781): LOW QUALITY PROTEIN: myosin regulatory light chain 10 [K12756]
* 105305242: myosin regulatory light chain 12B [K12757]
* 105305243: myosin regulatory light polypeptide 9 [K12757]
* MYL11 (105304537): myosin regulatory light chain 2, skeletal muscle isoform [K12758]
* ARHGEF2 (105296352): rho guanine nucleotide exchange factor 2 [K12791]
* TAB3 (105309286): TGF-beta-activated kinase 1 and MAP3K7-binding protein 3 isoform X1 [K12793]
* PYCARD (105304504): apoptosis-associated speck-like protein containing a CARD isoform X1 [K12799]
* NLRP3 (105309343): NACHT, LRR and PYD domains-containing protein 3 [K12800]
* NLRC4 (105300072): NLR family CARD domain-containing protein 4 [K12805]
* NAIP (105300504): LOW QUALITY PROTEIN: baculoviral IAP repeat-containing protein 1 [K12807]
* U2AF1 (105305391): splicing factor U2AF 35 kDa subunit [K12836]
* U2AF1L4 (105306648): splicing factor U2AF 35 kDa subunit [K12836]
* SQSTM1 (105299974): sequestosome-1 isoform X1 [K14381]
* BNIP3 (105300381): BCL2/adenovirus E1B 19 kDa protein-interacting protein 3 [K15464]
* AKT1S1 (105301726): proline-rich AKT1 substrate 1 isoform X2 [K16184]
* RRAGA (105295591): ras-related GTP-binding protein A [K16185]
* RRAGB (105308979): ras-related GTP-binding protein B isoform X7 [K16185]
* RRAGD (105296976): ras-related GTP-binding protein D isoform X1 [K16186]
* RRAGC (105306386): ras-related GTP-binding protein C [K16186]
* SEPTIN9 (105293441): septin-9 isoform X2 [K16938]
* SEPTIN3 (105298029): neuronal-specific septin-3 isoform X1 [K16938]
* SEPTIN12 (105303149): LOW QUALITY PROTEIN: septin-12 [K16938]
* SEPTIN11 (105292370): septin-11 isoform X2 [K16939]
* SEPTIN8 (105293553): septin-8 isoform X2 [K16939]
* SEPTIN6 (105305553): septin-6 isoform X10 [K16939]
* SEPTIN2 (105302960): septin-2 [K16942]
* SEPTIN7 (105293672): septin-7 isoform X1 [K16944]
* ACTR2 (105306687): actin-related protein 2 [K17260]
* ROCK2 (105295461): LOW QUALITY PROTEIN: rho-associated protein kinase 2 [K17388; EC 2.7.11.39]
* CGAS (105306113): cyclic GMP-AMP synthase isoform X1 [K17834; EC 2.7.7.86]
* FOXO6 (105304036): forkhead box protein O6 isoform X1 [K17847]
* ATG14 (105310149): beclin 1-associated autophagy-related key regulator [K17889]
* ATG16L1 (105306008): autophagy-related protein 16-1 [K17890]
* WIPI2 (105294564): WD repeat domain phosphoinositide-interacting protein 2 isoform X1 [K17908]
* TECPR1 (105294628): tectonin beta-propeller repeat-containing protein 1 [K17988]
* PRKCE (105292973): protein kinase C epsilon type [K18050; EC 2.7.11.13]
* 105308675: protein kinase C theta type-like [K18052; EC 2.7.11.13]
* CYTH4 (105288310): cytohesin-4 [K18441]
* CYTH1 (105293449): cytohesin-1 [K18441]
* CYTH3 (105294624): cytohesin-3 [K18441]
* CYTH2 (105301774): cytohesin-2 isoform X1 [K18441]
* ACTR3 (105288356): actin-related protein 3 [K18584]
* ACTR3B (105303767): actin-related protein 3B isoform X1 [K18584]
* ELMO2 (105298188): engulfment and cell motility protein 2 isoform X1 [K18985]
* FNBP1L (105289163): formin-binding protein 1-like isoform X1 [K20121]
* FNBP1 (105294880): formin-binding protein 1 [K20121]
* SHARPIN (105302009): shank-associated RH domain-interacting protein [K20894]
* CALCOCO2 (105307243): calcium-binding and coiled-coil domain-containing protein 2 isoform X4 [K21348]
* GLMN (105289114): glomulin [K23345]
* WASL (105290166): neural Wiskott-Aldrich syndrome protein [K23612]
* TIFA (105302759): TRAF-interacting protein with FHA domain-containing protein A [K23826]
* TNIP1 (105299461): TNFAIP3-interacting protein 1 [K23829]
